Porphyrin metabolism - Pseudohongiella spirulinae
KEGG pathway pspi00860
Organism: Pseudohongiella spirulinae (Prokaryotes > Bacteria > other Gammaproteobacteria > Pseudohongiella)
The steps and any description are KEGG's general ones. This genome's genes are matched to them by orthology.
Class: Metabolism > Metabolism of cofactors and vitamins

Porphyrins are a group of chemical compounds with the backbone ring structure consisting of four linked pyrrole units. Metal complexes of porphyrins, as well as those of corrinoids with the one-carbon shorter ring structure, play important biological roles. They include iron-containing heme, magnesium-containing chlorophyll, nickel-containing coenzyme F430 and cobalt-containing cobamide (such as vitamin B12 coenzyme) as shown in this map.

Heme biosynthesis, plants and bacteria, glutamate => heme (module M00121, complete in this genome):
1) L-Glutamate => L-Glutamyl-tRNA(Glu). tRNA(Glu) + L-Glutamate + ATP <=> L-Glutamyl-tRNA(Glu) + Diphosphate + AMP (R05578, EC 6.1.1.17). Catalysed by glutamyl-tRNA synthetase: PS2015_1484.
2) L-Glutamyl-tRNA(Glu) => (S)-4-Amino-5-oxopentanoate. L-Glutamyl-tRNA(Glu) + NADPH + H+ <=> (S)-4-Amino-5-oxopentanoate + tRNA(Glu) + NADP+ (R04109, EC 1.2.1.70). Catalysed by glutamyl-tRNA reductase: PS2015_760.
3) (S)-4-Amino-5-oxopentanoate => 5-Aminolevulinate. 5-Aminolevulinate <=> (S)-4-Amino-5-oxopentanoate (R02272, EC 5.4.3.8). Catalysed by glutamate-1-semialdehyde 2,1-aminomutase: PS2015_2494.
4) 5-Aminolevulinate => Porphobilinogen. 2 5-Aminolevulinate <=> Porphobilinogen + 2 H2O (R00036, EC 4.2.1.24). Catalysed by porphobilinogen synthase: PS2015_435.
5) Porphobilinogen => Hydroxymethylbilane. 4 Porphobilinogen + H2O <=> Hydroxymethylbilane + 4 Ammonia (R00084, EC 2.5.1.61). Catalysed by hydroxymethylbilane synthase: PS2015_428.
6) Hydroxymethylbilane => Uroporphyrinogen III. Hydroxymethylbilane <=> Uroporphyrinogen III + H2O (R03165, EC 4.2.1.75). Catalysed by uroporphyrinogen-III synthase: PS2015_429.
7) Uroporphyrinogen III => Coproporphyrinogen III. Uroporphyrinogen III <=> Coproporphyrinogen III + 4 CO2 (R03197, EC 4.1.1.37). Catalysed by uroporphyrinogen decarboxylase: PS2015_2680.
8) Coproporphyrinogen III => Protoporphyrinogen IX. Coproporphyrinogen III + Oxygen <=> Protoporphyrinogen IX + 2 CO2 + 2 H2O (R03220, EC 1.3.3.3). Catalysed by coproporphyrinogen III oxidase: PS2015_17.
9) Protoporphyrinogen IX => Protoporphyrin. Protoporphyrinogen IX + 3 Acceptor <=> Protoporphyrin + 3 Reduced acceptor (R12605, EC 1.3.99.-). Catalysed by protoporphyrinogen IX oxidase: PS2015_2491.
10) Protoporphyrin => Heme. Protoporphyrin + Fe2+ <=> Heme + 2 H+ (R00310, EC 4.98.1.1). Catalysed by protoporphyrin/coproporphyrin ferrochelatase: PS2015_354.

Siroheme biosynthesis, glutamyl-tRNA => siroheme (module M00846, complete in this genome):
1) L-Glutamyl-tRNA(Glu) => (S)-4-Amino-5-oxopentanoate. Reaction R04109 (PS2015_760), as in step 2 of module M00121.
2) (S)-4-Amino-5-oxopentanoate => 5-Aminolevulinate. Reaction R02272 (PS2015_2494), as in step 3 of module M00121.
3) 5-Aminolevulinate => Porphobilinogen. Reaction R00036 (PS2015_435), as in step 4 of module M00121.
4) Porphobilinogen => Hydroxymethylbilane. Reaction R00084 (PS2015_428), as in step 5 of module M00121.
5) Hydroxymethylbilane => Uroporphyrinogen III. Reaction R03165 (PS2015_429), as in step 6 of module M00121.
6) Uroporphyrinogen III => Precorrin 2. 2 S-Adenosyl-L-methionine + Uroporphyrinogen III <=> 2 S-Adenosyl-L-homocysteine + Precorrin 2 (R03194, EC 2.1.1.107). Catalysed by uroporphyrin-III C-methyltransferase / precorrin-2 dehydrogenase / sirohydrochlorin ferrochelatase: PS2015_1551; uroporphyrin-III C-methyltransferase: PS2015_430.
7) Precorrin 2 => Sirohydrochlorin. Precorrin 2 + NAD+ <=> Sirohydrochlorin + NADH + H+ (R03947, EC 1.3.1.76). Catalysed by uroporphyrin-III C-methyltransferase / precorrin-2 dehydrogenase / sirohydrochlorin ferrochelatase: PS2015_1551.
8) Sirohydrochlorin => Siroheme. Siroheme + 2 H+ <=> Fe2+ + Sirohydrochlorin (R02864, EC 4.99.1.4). Catalysed by uroporphyrin-III C-methyltransferase / precorrin-2 dehydrogenase / sirohydrochlorin ferrochelatase: PS2015_1551.

Further reactions:
- Cob(II)yrinate a,c diamide => Adenosyl cobyrinate a,c diamide. 2 ATP + 2 Cob(II)yrinate a,c diamide + [Reduced NADPH---hemoprotein reductase] <=> 2 Triphosphate + 2 Adenosyl cobyrinate a,c diamide + [Oxidized NADPH---hemoprotein reductase] (R12184, EC 2.5.1.17). Catalysed by cob(I)alamin adenosyltransferase: PS2015_733.
- Coproporphyrin III => Fe-coproporphyrin III. Fe-coproporphyrin III + 2 H+ <=> Coproporphyrin III + Fe2+ (R11329, EC 4.99.1.9). Catalysed by protoporphyrin/coproporphyrin ferrochelatase: PS2015_354.
- Cob(I)yrinate a,c diamide => Adenosyl cobyrinate a,c diamide. Cob(I)yrinate a,c diamide + ATP <=> Adenosyl cobyrinate a,c diamide + Triphosphate (R05220, EC 2.5.1.17). Catalysed by cob(I)alamin adenosyltransferase: PS2015_733.
- Uroporphyrinogen I => Coproporphyrinogen I. Uroporphyrinogen I <=> Coproporphyrinogen I + 4 CO2 (R04972, EC 4.1.1.37). Catalysed by uroporphyrinogen decarboxylase: PS2015_2680.
- Fe2+ => Fe3+. Oxygen + 4 Fe2+ + 4 H+ <=> 4 Fe3+ + 2 H2O (R00078, EC 1.16.3.1). Catalysed by bacterioferritin: PS2015_591.
- Heme => Heme O. Heme + H2O + trans,trans-Farnesyl diphosphate <=> Heme O + Diphosphate (R07411, EC 2.5.1.141). Catalysed by heme o synthase: PS2015_34.
- Heme => Biliverdin-IX-delta + Fe2+. Heme + 3 Reduced acceptor + 3 Oxygen <=> Biliverdin-IX-delta + CO + Fe2+ + 3 Acceptor + 3 H2O (R11816, EC 1.14.99.58). Catalysed by heme oxygenase (biliverdin-IX-beta and delta-forming): PS2015_2520.
- Heme => Biliverdin-IX-beta + Fe2+. Heme + 3 Reduced acceptor + 3 Oxygen <=> Biliverdin-IX-beta + CO + Fe2+ + 3 Acceptor + 3 H2O (R11817, EC 1.14.99.58). Catalysed by heme oxygenase (biliverdin-IX-beta and delta-forming): PS2015_2520.
- Cob(I)alamin => Cobamide coenzyme. ATP + Cob(I)alamin <=> Triphosphate + Cobamide coenzyme (R01492, EC 2.5.1.17). Catalysed by cob(I)alamin adenosyltransferase: PS2015_733.
- Cobinamide => Adenosyl cobinamide. ATP + Cobinamide <=> Triphosphate + Adenosyl cobinamide (R07268, EC 2.5.1.17). Catalysed by cob(I)alamin adenosyltransferase: PS2015_733.

Modules complete in this genome:
- Heme biosynthesis, plants and bacteria, glutamate => heme (M00121)
- Siroheme biosynthesis, glutamyl-tRNA => siroheme (M00846)
